Pathway: Benzoate degradation - Natronomonas halophila
KEGG pathway nho00362
Organism: Natronomonas halophila (Prokaryotes > Archaea > Methanobacteriota > Natronomonas)
Genes are placed on KEGG's reference pathway by orthology. The organism may not use every step.
Only part of this genome's gene assignments is listed here.
Class: Metabolism > Xenobiotics biodegradation and metabolism

[Reactions]
  Catechol => 2-Hydroxymuconate semialdehyde. Catechol + Oxygen <=> 2-Hydroxymuconate semialdehyde (R00816, EC 1.13.11.2). Catalysed by catechol 2,3-dioxygenase: HWV23_09920, HWV23_12435.
  3-Oxoadipyl-CoA => Succinyl-CoA + Acetyl-CoA. Succinyl-CoA + Acetyl-CoA <=> CoA + 3-Oxoadipyl-CoA (R00829, EC 2.3.1.16). Catalysed by acetyl-CoA acyltransferase: HWV23_03875, HWV23_05830, HWV23_12645.
  3-Oxopimeloyl-CoA => Glutaryl-CoA. 3-Oxopimeloyl-CoA + CoA <=> Glutaryl-CoA + Acetyl-CoA (R05586, EC 2.3.1.16). Catalysed by acetyl-CoA acyltransferase: HWV23_03875, HWV23_05830, HWV23_12645.
  Glutaryl-CoA => Crotonoyl-CoA. Glutaryl-CoA + Electron-transferring flavoprotein <=> Crotonoyl-CoA + Reduced electron-transferring flavoprotein + CO2 (R02488, EC 1.3.8.6). Catalysed by glutaryl-CoA dehydrogenase: HWV23_08860.
  Acetoacetyl-CoA => Acetyl-CoA. 2 Acetyl-CoA <=> CoA + Acetoacetyl-CoA (R00238, EC 2.3.1.16, 2.3.1.9). Catalysed by acetyl-CoA C-acetyltransferase: HWV23_01085, HWV23_05045, HWV23_15115, HWV23_16210; acetyl-CoA acyltransferase: HWV23_03875, HWV23_05830, HWV23_12645.
  3-Sulfocatechol => 2-Hydroxymuconate. 3-Sulfocatechol + Oxygen + H2O <=> 2-Hydroxymuconate + Sulfite (R07795, EC 1.13.11.2). Catalysed by catechol 2,3-dioxygenase: HWV23_09920, HWV23_12435.
